Selenocysteinyl-tRNA(Sec) biosynthesis in Cellulomonas fimi ATCC 484

Class: Aminoacyl-tRNA biosynthesis. Proteins placed by automatic annotation (unreviewed entries).

Sub-pathway: L-seryl-tRNA(Sec) from L-serine and tRNA(Sec)
Step 1 of 1: serine--tRNA ligase (EC 6.1.1.11). Genes: serS (Celf_3603, F4H3P5)
  tRNA(Ser) + L-serine + ATP = L-seryl-tRNA(Ser) + AMP + diphosphate + H(+) [RHEA:12292]
  tRNA(Sec) + L-serine + ATP = L-seryl-tRNA(Sec) + AMP + diphosphate + H(+) [RHEA:42580]
